Organism: [Brevibacterium] flavum. Proteins placed by automatic annotation (unreviewed entries).

Sub-pathway: L-tryptophan from chorismate
Step 1 of 5: anthranilate synthase (EC 4.1.3.27). Genes: YH66_15465 (A0A0F6WRY2)
  chorismate + L-glutamine = anthranilate + pyruvate + L-glutamate + H(+) [RHEA:21732]
Step 2 of 5: anthranilate phosphoribosyltransferase (EC 2.4.2.18). Genes: trpD (YH66_15475, A0A0F6Z705)
  N-(5-phospho-beta-D-ribosyl)anthranilate + diphosphate = 5-phospho-alpha-D-ribose 1-diphosphate + anthranilate [RHEA:11768]
Step 4 of 5: indole-3-glycerol-phosphate synthase (EC 4.1.1.48). Genes: YH66_10120 (A0A0F6WR40)
  1-(2-carboxyphenylamino)-1-deoxy-D-ribulose 5-phosphate + H(+) = (1S,2R)-1-C-(indol-3-yl)glycerol 3-phosphate + CO2 + H2O [RHEA:23476]
Step 4 of 5: indole-3-glycerol-phosphate synthase (EC 4.1.1.48); phosphoribosylanthranilate isomerase (EC 5.3.1.24). Genes: trpF (YH66_15480, A0A0F6WRR7)
  1-(2-carboxyphenylamino)-1-deoxy-D-ribulose 5-phosphate + H(+) = (1S,2R)-1-C-(indol-3-yl)glycerol 3-phosphate + CO2 + H2O [RHEA:23476]
  N-(5-phospho-beta-D-ribosyl)anthranilate = 1-(2-carboxyphenylamino)-1-deoxy-D-ribulose 5-phosphate [RHEA:21540]
Step 5 of 5: tryptophan synthase (EC 4.2.1.20). Genes: trpA (YH66_15490, A0A0F6Z7H1), trpB (YH66_15485, A0A0F6Z828)
  (1S,2R)-1-C-(indol-3-yl)glycerol 3-phosphate + L-serine = D-glyceraldehyde 3-phosphate + L-tryptophan + H2O [RHEA:10532]

Pathway: L-tryptophan biosynthesis (amino-acid biosynthesis) in [Brevibacterium] flavum.
